Glyoxylate and dicarboxylate metabolism in Hallella seregens ATCC 51272
Subsystem of 1336250.3 (emmamglass/ProbioticsAndWomensHealth), a genome-scale metabolic model of Hallella seregens ATCC 51272. It holds 6 reactions and 12 genes.
The model file names no subsystems; reactions are grouped by the subsystem or pathway that their identifiers have in BiGG, VMH, KEGG or MetaCyc, so a group may be only a fragment of its pathway.
Gene identifiers with a prefix, such as pdt:Prede_0590, appear to be sequence matches in KEGG and can belong to other species.

reaction | equation | compartment | EC | gene rule | PMID
rxn32194_c: Formyltetrahydrofolate Hydrolase | H2O + 10-Formyltetrahydrofolate ⇌ Formate + H+ + Tetrahydrofolate | cytosol | 3.5.1.10 | pdt:Prede_0590 | -
rxn33328_c: Nad+ Oxidoreductase | Formate + NAD → NADH + CO2 | cytosol | 1.17.1.9, 1.2.1.2 | tos:Theos_1375 | -
rxn19763_c: Aminomethyltransferase | NAD + Glycine + Tetrahydrofolate ⇌ NADH + CO2 + NH3 + 5-10-Methylenetetrahydrofolate | cytosol | 1.4.4.2, 1.8.1.4, 2.1.2.10 | pdt:Prede_1945 or pdt:Prede_1941 or pdt:Prede_1944 or pdt:Prede_1943 or pdt:Prede_1942 | -
rxn35247_c: Phosphoglycolate Phosphatase, Glyoxysomal | 2-Phosphoglycolate + H2O → Phosphate + Glycolate | cytosol | 3.1.3.18 | pdt:Prede_1958 or pdt:Prede_1977 or pdn:HMPREF9137_1930 | -
rxn34300_c: Glycolate dehydrogenase (NAD) | NAD + Glycolate ⇌ Glyoxalate + NADH + H+ | cytosol | 1.1.1.26, 1.1.1.29, 1.1.99.14 | pdt:Prede_0543 | -
rxn18964_c: 2-Keto-4-Hydroxyglutaric Aldolase | 4-Hydroxy-2-oxoglutarate ⇌ Pyruvate + Glyoxalate | cytosol | 4.1.3.16, 4.1.3.42 | pdt:Prede_1871 | -